Organism: Tepidimonas aquatica. Proteins placed by automatic annotation (unreviewed entries).

Member: phosphatidylglycerol--prolipoprotein diacylglyceryl transferase (EC 2.5.1.145). Genes: lgt (Taqua_00087, A0A554WWF3)
  L-cysteinyl-[prolipoprotein] + a 1,2-diacyl-sn-glycero-3-phospho-(1'-sn-glycerol) = an S-1,2-diacyl-sn-glyceryl-L-cysteinyl-[prolipoprotein] + sn-glycerol 1-phosphate + H(+) [RHEA:56712]

Pathway: lipoprotein biosynthesis (diacylglyceryl transfer) (protein modification) in Tepidimonas aquatica.
